GMP biosynthesis in Microbulbifer agarilyticus

Class: Purine metabolism. Proteins placed by automatic annotation (unreviewed entries).

Sub-pathway: GMP from XMP (L-Gln route)
Step 1 of 1: GMP synthase (glutamine-hydrolyzing) (EC 6.3.5.2). Genes: guaA (Mag101_11015, A0A1Q2M5T7)
  XMP + L-glutamine + ATP + H2O = GMP + L-glutamate + AMP + diphosphate + 2 H(+) [RHEA:11680]
